One subsystem of EMBL GEMs Halorhodospira halophila SL1, a genome-scale metabolic model of Halorhodospira halophila SL1: 6 reactions and 4 genes.
The model file names no subsystems; reactions are grouped by the subsystem or pathway that their identifiers have in BiGG, VMH, KEGG or MetaCyc, so a group may be only a fragment of its pathway.

1. Lysine oxygenase, EC 1.13.12.2
   L-Lysine + O2 → CO2 + H+ + H2O + 5-Aminopentanamide  (cytosol)

2. APENTAMAH, EC 3.5.1.30
   H2O + 5-Aminopentanamide → 5-Aminopentanoate + Ammonia  (cytosol)

3. 5-aminopentanoate:2-oxoglutarate aminotransferase, EC 2.6.1.48
   2-Oxoglutarate + 5-Aminopentanoate ⇌ L-Glutamate + 5-Oxopentanoate  (cytosol)
   Genes: WP_011813626.1

4. Glutarate-semialdehyde:NAD+ oxidoreductase, EC 1.2.1.20
   H2O + NAD+ + 5-Oxopentanoate → 2 H+ + NADH + Glutarate  (cytosol)
   Genes: WP_011813909.1 or WP_011814762.1

5. Glutaryl-CoA synthetase, EC 6.2.1.6
   ATP + CoA + Glutarate → ADP + Phosphate + Glutaryl-CoA  (cytosol)
   Genes: WP_011815025.1

6. Glutaryl-CoA dehydrogenase (citosol), EC 1.3.99.7
   FAD + H+ + Glutaryl-CoA → Crotonoyl-CoA + CO2 + FADH2  (cytosol)

Subsystem: Lysine metabolism